AGORA2 Stenotrophomonas maltophilia Ab55555: N-glycan degradation
Organism: Stenotrophomonas maltophilia Ab55555
10 reactions and 15 genes.

1. 1-beta-Aspartyl-N-acetyl-D-glucosaminylamine L-asparaginohydrolase
   N4-(Acetyl-Beta-D-Glucosaminyl)Asparagine + H2O <-> N-acetyl-D-glucosamine + L-asparagine  (cytosol)
   Genes: WP_005411139.1

2. CMP-N-acetylneuraminate:alpha-N-acetylneuraminyl-2,3-beta-D-galactoside alpha-2,8-N-acetylneuraminyltransferase
   CMP-N-acetyl-beta-neuraminate(2-) + alpha-N-acetylneuraminosyl-(2->3)-beta-D-galactosyl-(1->4)-beta-D-glucosylceramide(1-) <-> CMP + GD3 + H+  (cytosol)
   Genes: A1OC_RS06175

3. CMP-N-acetylneuraminate:alpha-N-acetylneuraminyl-2,3-beta-D-galactoside alpha-2,8-N-acetylneuraminyltransferase
   alpha-N-Acetylneuraminyl-2,3-beta-D-galactosyl-R + CMP-N-acetyl-beta-neuraminate(2-) <-> alpha-N-Acetylneuraminyl-2,8-alpha-N-acetylneuraminyl-2,3-beta-D- galactosyl-R + CMP + H+  (cytosol)
   Genes: A1OC_RS06175

4. Acylneuraminyl hydrolase
   N-acetylneuraminate + GT1b <-> GQ1 + H2O  (cytosol)
   Genes: A1OC_RS20030 or WP_005407809.1 or A1OC_RS0122215

5. Acylneuraminyl hydrolase
   N-acetylneuraminate + D-galactosyl-N-acylsphingosine + H+ <-> N-Acetylneuraminyl-Galactosylceramide + H2O  (cytosol)
   Genes: WP_005407809.1 or A1OC_RS20030 or A1OC_RS0122215

6. beta-D-mannoside mannohydrolase
   beta-D-Mannoside + H2O <-> D-Mannose + ROH  (cytosol)
   Genes: A1OC_RS11440 or WP_005409449.1

7. D-Glucoside glucohydrolase, EC 3.2.1.20, 3.2.1.22
   D-Glucoside + H2O <-> D-glucose + ROH  (cytosol)
   Genes: A1OC_RS11440 or WP_005409449.1

8. beta-L-galactose-1-phosphate phosphohydrolase
   D-galactopyranose 1-phosphate + H2O <-> L-Galactose + phosphate  (cytosol)
   Genes: otsB

9. D-Fuconate hydro-lyase
   D-Fuconate <-> 2-Dehydro-3-deoxy-D-fuconate + H2O  (cytosol)
   Genes: A1OC_RS05915 or WP_005408236.1 or K7574_RS01090 or A1OC_RS17740 or A1OC_RS15440

10. UDP-alpha-D-galactose:D-galactosyl-(1->4)-beta-D-glucosyl-R 3-beta-galactosyltransferase
   D-Galactosyl-1,4-beta-D-glucosyl-R + UDP-D-galactose(2-) <-> D-Galactosyl-1,3-beta-D-galactosyl-1,4-beta-D-glucosyl-R + H+ + UDP  (cytosol)
   Genes: lpxB or A1OC_RS15305

Genes: WP_005411139.1, A1OC_RS06175, A1OC_RS20030, WP_005407809.1, A1OC_RS0122215, A1OC_RS11440, WP_005409449.1, otsB, A1OC_RS05915, WP_005408236.1, K7574_RS01090, A1OC_RS17740, A1OC_RS15440, lpxB, A1OC_RS15305